Membrane Lipid Metabolism in Desulfovibrio magneticus RS 1
Subsystem of EMBL GEMs Desulfovibrio magneticus RS 1, a genome-scale metabolic model of Desulfovibrio magneticus RS 1. It holds 33 reactions and 7 genes.
The model file names no subsystems; reactions are grouped by the subsystem or pathway that their identifiers have in BiGG, VMH, KEGG or MetaCyc, so a group may be only a fragment of its pathway.

- Decanoyl-CoA (n-C10:0CoA) + Flavin adenine dinucleotide oxidized <-> Trans-Dec-2-enoyl-CoA + Flavin adenine dinucleotide reduced in the cytosol. Acyl-CoA dehydrogenase (decanoyl-CoA) (EC 1.3.99.3), no gene assigned.
- (S)-3-Hydroxydecanoyl-CoA <-> Trans-Dec-2-enoyl-CoA + H2O in the cytosol. 3-hydroxyacyl-CoA dehydratase (3-hydroxydecanoyl-CoA) (EC 4.2.1.74), encoded by WP_015859894.1.
- Dodecanoyl-CoA (n-C12:0CoA) + Flavin adenine dinucleotide oxidized -> Trans-Dodec-2-enoyl-CoA + Flavin adenine dinucleotide reduced in the cytosol. Acyl-CoA dehydrogenase (dodecanoyl-CoA) (EC 1.3.99.3), no gene assigned.
- (S)-3-Hydroxydodecanoyl-CoA <-> Trans-Dodec-2-enoyl-CoA + H2O in the cytosol. 3-hydroxyacyl-CoA dehydratase (3-hydroxydodecanoyl-CoA) (EC 4.2.1.74), encoded by WP_015859894.1.
- Tetradecenoyl-CoA (n-C14:1CoA) <-> Trans-Tetradec-2-enoyl-CoA in the cytosol. 3-cis-2-trans-enoyl-CoA isomerase (EC 5.3.3.8), encoded by WP_015859894.1 or WP_043600394.1.
- (S)-3-Hydroxytetradecanoyl-CoA <-> H2O + Trans-Tetradec-2-enoyl-CoA in the cytosol. 3-hydroxyacyl-CoA dehydratase (3-hydroxytetradecanoyl-CoA) (EC 4.2.1.74), encoded by WP_015859894.1.
- Hexadecenoyl-CoA (n-C16:1CoA) <-> Trans-Hexadec-2-enoyl-CoA in the cytosol. 3-cis-2-trans-enoyl-CoA isomerase (EC 5.3.3.8), encoded by WP_015859894.1 or WP_043600394.1.
- (S)-3-Hydroxyhexadecanoyl-CoA <-> H2O + Trans-Hexadec-2-enoyl-CoA in the cytosol. 3-hydroxyacyl-CoA dehydratase (3-hydroxyhexadecanoyl-CoA) (EC 4.2.1.74), encoded by WP_015859894.1.
- Octadecenoyl-CoA (n-C18:1CoA) <-> Trans-Octadec-2-enoyl-CoA in the cytosol. 3-cis-2-trans-enoyl-CoA isomerase (EC 5.3.3.8), encoded by WP_015859894.1 or WP_043600394.1.
- (S)-3-Hydroxyoctadecanoyl-CoA <-> H2O + Trans-Octadec-2-enoyl-CoA in the cytosol. 3-hydroxyacyl-CoA dehydratase (3-hydroxyoctadecanoyl-CoA) (EC 4.2.1.134), encoded by WP_015859894.1.
- (S)-3-Hydroxybutanoyl-CoA <-> Crotonoyl-CoA + H2O in the cytosol. 3-hydroxyacyl-CoA dehydratase (3-hydroxybutanoyl-CoA) (EC 4.2.1.55), encoded by WP_015859894.1.
- (S)-3-Hydroxybutanoyl-CoA + Nicotinamide adenine dinucleotide -> Acetoacetyl-CoA + H+ + Nicotinamide adenine dinucleotide - reduced in the cytosol. 3-hydroxyacyl-CoA dehydrogenase (acetoacetyl-CoA) (EC 1.1.1.35), encoded by WP_043600394.1.
- 2 Acetyl-CoA <-> Acetoacetyl-CoA + Coenzyme A in the cytosol. Acetyl-CoA C-acetyltransferase (EC 2.3.1.9), no gene assigned.
- (S)-3-Hydroxydecanoyl-CoA + Nicotinamide adenine dinucleotide -> 3-Oxodecanoyl-CoA + H+ + Nicotinamide adenine dinucleotide - reduced in the cytosol. 3-hydroxyacyl-CoA dehydrogenase (3-oxodecanoyl-CoA) (EC 1.1.1.35), encoded by WP_043600394.1.
- Acetyl-CoA + Octanoyl-CoA (n-C8:0CoA) <-> 3-Oxodecanoyl-CoA + Coenzyme A in the cytosol. Acetyl-CoA C-acyltransferase (octanoyl-CoA) (r) (EC 2.3.1.9), no gene assigned.
- (S)-3-Hydroxydodecanoyl-CoA + Nicotinamide adenine dinucleotide -> 3-Oxododecanoyl-CoA + H+ + Nicotinamide adenine dinucleotide - reduced in the cytosol. 3-hydroxyacyl-CoA dehydrogenase (3-oxododecanoyl-CoA) (EC 1.1.1.35), encoded by WP_043600394.1.
- (S)-3-Hydroxytetradecanoyl-CoA + Nicotinamide adenine dinucleotide -> 3-Oxotetradecanoyl-CoA + H+ + Nicotinamide adenine dinucleotide - reduced in the cytosol. 3-hydroxyacyl-CoA dehydrogenase (3-oxotetradecanoyl-CoA) (EC 1.1.1.35), encoded by WP_043600394.1.
- (S)-3-Hydroxyhexadecanoyl-CoA + Nicotinamide adenine dinucleotide -> 3-Oxohexadecanoyl-CoA + H+ + Nicotinamide adenine dinucleotide - reduced in the cytosol. 3-hydroxyacyl-CoA dehydrogenase (3-oxohexadecanoyl-CoA) (EC 1.1.1.35), encoded by WP_043600394.1.
- Acetyl-CoA + Tetradecanoyl-CoA (n-C14:0CoA) <-> 3-Oxohexadecanoyl-CoA + Coenzyme A in the cytosol. Acetyl-CoA C-acyltransferase (tetradecanoyl-CoA) (r) (EC 2.3.1.9), no gene assigned.
- (S)-3-Hydroxyoctadecanoyl-CoA + Nicotinamide adenine dinucleotide -> 3-Oxooctadecanoyl-CoA + H+ + Nicotinamide adenine dinucleotide - reduced in the cytosol. 3-hydroxyacyl-CoA dehydrogenase (3-oxooctadecanoyl-CoA) (EC 1.1.1.35), encoded by WP_043600394.1.
- 3-Oxooctadecanoyl-CoA + Coenzyme A <-> Acetyl-CoA + Palmitoyl-CoA (n-C16:0CoA) in the cytosol. Acetyl-CoA acyltransferase (hexadecanoyl-CoA), (r), no gene assigned.
- Acetyl-CoA + ATP + Bicarbonate -> ADP + H+ + Malonyl-CoA + Phosphate in the cytosol. Acetyl-CoA carboxylase (EC 6.4.1.2), no gene assigned.
- Acyl carrier protein + Malonyl-CoA <-> Coenzyme A + Malonyl-[acyl-carrier protein] in the cytosol. Malonyl-CoA-ACP transacylase (EC 2.3.1.86), encoded by WP_015861002.1.
- Acetyl-ACP + H+ + Malonyl-[acyl-carrier protein] -> Acyl carrier protein + Acetoacetyl-ACP + CO2 in the cytosol. Beta-ketoacyl-ACP synthase (EC 2.3.1.86), encoded by WP_015862619.1 or WP_015862621.1.
- Acyl carrier protein + Acetyl-CoA <-> Acetyl-ACP + Coenzyme A in the cytosol. Acetyl-CoA ACP transacylase (EC 2.3.1.86), encoded by WP_015862619.1 or WP_015862621.1 or (WP_006917960.1 and WP_015862619.1).
- Acetyl-CoA + H+ + Malonyl-[acyl-carrier protein] -> Acetoacetyl-ACP + CO2 + Coenzyme A in the cytosol. Beta-ketoacyl-ACP synthase (2) (EC 2.3.1.180), encoded by WP_015862619.1 or WP_015862621.1.
- Dodecanoyl-ACP (n-C12:0ACP) + 2 H+ + Malonyl-[acyl-carrier protein] + Nicotinamide adenine dinucleotide phosphate - reduced -> (R)-3-Hydroxytetradecanoyl-[acyl-carrier protein] + Acyl carrier protein + CO2 + Nicotinamide adenine dinucleotide phosphate in the cytosol. 3-hydroxy-myristoyl-ACP synthesis, encoded by WP_015862421.1 and WP_015862621.1.
- H+ + Malonyl-[acyl-carrier protein] -> Acetyl-ACP + CO2 in the cytosol. Malonyl-ACP decarboxylase (EC 4.1.1.87), encoded by WP_015862619.1 or WP_015862621.1.
- (S)-3-Hydroxyhexanoyl-CoA <-> H2O + Trans-Hex-2-enoyl-CoA in the cytosol. 3-hydroxyacyl-CoA dehydratase (3-hydroxyhexanoyl-CoA) (EC 4.2.1.74), encoded by WP_015859894.1.
- 3-Oxohexanoyl-CoA + H+ + Nicotinamide adenine dinucleotide - reduced <-> (S)-3-Hydroxyhexanoyl-CoA + Nicotinamide adenine dinucleotide in the cytosol. 3-hydroxyacyl-CoA dehydrogenase (3-oxohexanoyl-CoA) (EC 1.1.1.35), no gene assigned.
- (S)-3-Hydroxyhexanoyl-CoA + Nicotinamide adenine dinucleotide -> 3-Oxohexanoyl-CoA + H+ + Nicotinamide adenine dinucleotide - reduced in the cytosol. 3-hydroxyacyl-CoA dehydrogenase (3-oxohexanoyl-CoA) (EC 1.1.1.35), encoded by WP_043600394.1.
- 3-Oxooctanoyl-CoA + H+ + Nicotinamide adenine dinucleotide - reduced <-> (S)-3-Hydroxyoctanoyl-CoA + Nicotinamide adenine dinucleotide in the cytosol. 3-hydroxyacyl-CoA dehydrogenase (3-oxooctanoyl-CoA) (EC 1.1.1.35), no gene assigned.
- (S)-3-Hydroxyoctanoyl-CoA + Nicotinamide adenine dinucleotide -> 3-Oxooctanoyl-CoA + H+ + Nicotinamide adenine dinucleotide - reduced in the cytosol. 3-hydroxyacyl-CoA dehydrogenase (3-oxooctanoyl-CoA) (EC 1.1.1.35), encoded by WP_043600394.1.